KBase model GCF_000024625.1: Lipopolysaccharide Biosynthesis / Recycling
Organism: Methanocaldococcus vulcanius M7
10 reactions.
The model file names no subsystems; reactions are grouped by the subsystem or pathway that their identifiers have in BiGG, VMH, KEGG or MetaCyc, so a group may be only a fragment of its pathway.

reaction | equation | compartment | EC | gene rule | PMID
LPS heptose kinase I (LPS core synthesis) | ATP + heptosyl-heptosyl-kdo2-lipidA -> ADP + 4 H+ + phospho-heptosyl-heptosyl-kdo2-lipidA | cytosol | - | - | -
heptosyltransferase III (LPS core synthesis) | ADP-L-glycero-D-manno-heptose + phospho-heptosyl-heptosyl-kdo2-lipidA -> ADP + heptosyl-phospho-heptosyl-heptosyl-kdo2-lipidA | cytosol | - | - | -
LPS heptose kinase II (LPS core synthesis) | ATP + heptosyl-phospho-heptosyl-heptosyl-kdo2-lipidA -> ADP + H+ + phospho-heptosyl-phospho-heptosyl-heptosyl-kdo2-lipidA | cytosol | - | - | -
3-deoxy-D-manno-octulosonic acid transferase III (LPS core biosynthesis) | CMP-KDO + phospho-heptosyl-phospho-heptosyl-heptosyl-kdo2-lipidA -> CMP + H+ + kdo-phospho-heptosyl-phospho-heptosyl-heptosyl-kdo2-lipidA | cytosol | - | - | -
rhamnosyltransferase I (LPS core biosynthesis) | 4 H+ + dTDP-rhamnose + kdo-phospho-heptosyl-phospho-heptosyl-heptosyl-kdo2-lipidA -> dTDP + inner core oligosaccharide lipid A | cytosol | - | - | -
glucosyltransferase I (LPS core synthesis) | UDP-glucose + inner core oligosaccharide lipid A -> UDP + 4 H+ + glucosyl-inner core oligosaccharide lipid A | cytosol | - | - | -
galactosyltransferase I (LPS core synthesis) | UDP-glucose + glucosyl-inner core oligosaccharide lipid A -> UDP + galactosyl-glucosyl-inner core oligosaccharide lipid A | cytosol | - | - | -
glucosyltransferase II (LPS core synthesis) | UDP-glucose + galactosyl-glucosyl-inner core oligosaccharide lipid A -> UDP + glucosyl-galactosyl-glucosyl-inner core oligosaccharide lipid A | cytosol | - | - | -
glucosyltransferase III (LPS core synthesis) | UDP-glucose + glucosyl-galactosyl-glucosyl-inner core oligosaccharide lipid A -> UDP + glucosyl-glucosyl-galactosyl-glucosyl-inner core oligosaccharide lipid A | cytosol | - | - | -
heptosyltransferase IV (LPS core synthesis) | ADP-L-glycero-D-manno-heptose + glucosyl-glucosyl-galactosyl-glucosyl-inner core oligosaccharide lipid A -> ADP + core oligosaccharide lipid A | cytosol | - | - | -